Cell cycle

Organism: Chara braunii
Source: Plant Reactome R-CBA-9640670; GO: cell cycle (GO:0007049)

Inferred computationally, by protein orthology, from the curated rice pathway; names of forms and residue numbers follow that pathway's proteins.

Parent pathway: Cellular processes
Child pathways:
- Mitosis

Members (sub-pathways included) (30): CBR_g10818, CBR_g10932, CBR_g12702, CBR_g17098, CBR_g23266, CBR_g23403, CBR_g29296, CBR_g29551, CBR_g29959, CBR_g31434, CBR_g34308, CBR_g36402, CBR_g37700, CBR_g37868, CBR_g38777, CBR_g38906, CBR_g39652, CBR_g40148, CBR_g40405, CBR_g40817, CBR_g45434, CBR_g45479, CBR_g45825, CBR_g49870, CBR_g49986, CBR_g54574, CBR_g6665, CBR_g8027, CBR_g83733, CBR_g8395